Organism: Oryza sativa Kitaake
Source: MapMan bin assignment (PLAZA 5.0)

Genes assigned to this bin (1):
- OsKitaake07g169500

MapMan bin: Carbohydrate metabolism > gluconeogenesis > pyruvate orthophosphate dikinase activity > regulatory pyruvate orthophosphate dikinase kinase
Identifier: 3.10.2.2
Parent bin: Carbohydrate metabolism > gluconeogenesis > pyruvate orthophosphate dikinase activity
